# RNA processing > organelle machinery > RNA modification > C-to-U RNA editing > PPR-type RNA editing factor activities > RNA editing factor (DYW7)

Organism: Ceratophyllum demersum
Source: MapMan bin assignment (PLAZA 5.0)

Genes assigned to this bin (2):
- CDE05G2948
- CDE05G3581

Identifier: 16.11.3.3.4.32
Parent bin: RNA processing > organelle machinery > RNA modification > C-to-U RNA editing > PPR-type RNA editing factor activities
